MapMan bin: RNA biosynthesis > RNA polymerase II-dependent transcription > transcription initiation > TFIIh basal transcription factor complex > core module
Species: Populus trichocarpa
Database: MapMan bin assignment (PLAZA 5.0)
Identifier: 15.3.3.5.1
Parent bin: RNA biosynthesis > RNA polymerase II-dependent transcription > transcription initiation > TFIIh basal transcription factor complex
Child terms with annotated genes: RNA biosynthesis > RNA polymerase II-dependent transcription > transcription initiation > TFIIh basal transcription factor complex > core module > component RAD3/XPD (1); RNA biosynthesis > RNA polymerase II-dependent transcription > transcription initiation > TFIIh basal transcription factor complex > core module > component SSL1 (1); RNA biosynthesis > RNA polymerase II-dependent transcription > transcription initiation > TFIIh basal transcription factor complex > core module > component SSL2/XPB (1); RNA biosynthesis > RNA polymerase II-dependent transcription > transcription initiation > TFIIh basal transcription factor complex > core module > component TFB1 (2); RNA biosynthesis > RNA polymerase II-dependent transcription > transcription initiation > TFIIh basal transcription factor complex > core module > component TFB2 (1); RNA biosynthesis > RNA polymerase II-dependent transcription > transcription initiation > TFIIh basal transcription factor complex > core module > component TFB4 (1); RNA biosynthesis > RNA polymerase II-dependent transcription > transcription initiation > TFIIh basal transcription factor complex > core module > component TFB5 (2)

RNA biosynthesis > RNA polymerase II-dependent transcription > transcription initiation > TFIIh basal transcription factor complex > core module > component RAD3/XPD (1):
LOC7480701

RNA biosynthesis > RNA polymerase II-dependent transcription > transcription initiation > TFIIh basal transcription factor complex > core module > component SSL1 (1):
LOC18097674

RNA biosynthesis > RNA polymerase II-dependent transcription > transcription initiation > TFIIh basal transcription factor complex > core module > component SSL2/XPB (1):
- LOC7472752 (general transcription and DNA repair factor IIH helicase subunit XPB1)

RNA biosynthesis > RNA polymerase II-dependent transcription > transcription initiation > TFIIh basal transcription factor complex > core module > component TFB1 (2):
- LOC7466730 (general transcription and DNA repair factor IIH subunit TFB1-1)
- Potri.005G061432

RNA biosynthesis > RNA polymerase II-dependent transcription > transcription initiation > TFIIh basal transcription factor complex > core module > component TFB2 (1):
LOC7456803

RNA biosynthesis > RNA polymerase II-dependent transcription > transcription initiation > TFIIh basal transcription factor complex > core module > component TFB4 (1):
- LOC7469148 (general transcription and DNA repair factor IIH subunit TFB4)

RNA biosynthesis > RNA polymerase II-dependent transcription > transcription initiation > TFIIh basal transcription factor complex > core module > component TFB5 (2):
LOC18094417 LOC7474985
